Organism: Halobaculum magnesiiphilum NBRC 109044, genome GCF_019823105.1 (Euryarchaeota); 4 of 9 orthologous groups of one pathway present.

- SecY, Preprotein translocase subunit SecY (COG0201): K6T50_RS14485 (WP_222607271.1, 487 aa)
- Srp, Signal recognition particle GTPase Srp/Ffh (COG0541): K6T50_RS09050 (WP_222606295.1, 463 aa)
- FtsY, Signal recognition particle GTPase FtsY (COG0552): K6T50_RS09095 (WP_222606303.1, 365 aa)
- Oxa1, Archaeal membrane insertase Oxa1/YidC (COG1422): K6T50_RS14375 (WP_222607251.1, 306 aa), K6T50_RS16505 (WP_222609021.1, 298 aa)
Not found in this genome: SecA (COG0653), SecB (COG1952), SecE (COG0690), SecG (COG1314), YidC (COG0706)

Pathway or system: Sec pathway.
